Alpha-ribazole biosynthesis in Nocardia stercoris

Class: Nucleoside biosynthesis. Proteins placed by automatic annotation (unreviewed entries).

Sub-pathway: alpha-ribazole from 5,6-dimethylbenzimidazole
Step 1 of 2: nicotinate-nucleotide--dimethylbenzimidazole phosphoribosyltransferase (EC 2.4.2.21). Genes: cobT (EBN03_26955, A0A3M2KXB0)
  5,6-dimethylbenzimidazole + nicotinate beta-D-ribonucleotide = alpha-ribazole 5'-phosphate + nicotinate + H(+) [RHEA:11196]
